L-methionine biosynthesis via de novo pathway in Nonomuraea muscovyensis

Class: Amino-acid biosynthesis. Proteins placed by automatic annotation (unreviewed entries).

Sub-pathway: L-homoserine from L-aspartate
Step 1 of 3: aspartate kinase (EC 2.7.2.4). Genes: FHU36_002498 (A0A7X0C3E1)
  L-aspartate + ATP = 4-phospho-L-aspartate + ADP [RHEA:23776]
Step 3 of 3: homoserine dehydrogenase (EC 1.1.1.3). Genes: FHU36_007677 (A0A7X0CBJ0)
  L-homoserine + NAD(+) = L-aspartate 4-semialdehyde + NADH + H(+) [RHEA:15757]
  L-homoserine + NADP(+) = L-aspartate 4-semialdehyde + NADPH + H(+) [RHEA:15761]

Sub-pathway: L-methionine from L-homocysteine (MetH route)
Step 1 of 1: methionine synthase (EC 2.1.1.13). Genes: FHU36_004910 (A0A7X0F0Z9)
  (6S)-5-methyl-5,6,7,8-tetrahydrofolate + L-homocysteine = (6S)-5,6,7,8-tetrahydrofolate + L-methionine [RHEA:11172]

Not placed at a step:
Other members. Genes: FHU36_001236 (A0A7X0BXH5)
